Proline degradation in Mycobacteroides abscessus ATCC 19977

Genome GCF_000069185.1 (Actinomycetota); 2 of 2 orthologous groups present.

- AdhE, Succinate-semialdehyde dehydrogenase (COG1012; EC 1.2.1.16): MAB_RS04290 (WP_005092629.1, 451 aa), MAB_RS04320 (WP_005113286.1, 486 aa), MAB_RS04715 (WP_005113323.1, 678 aa), MAB_RS05070 (WP_005090806.1, 506 aa), MAB_RS06190 (WP_005109992.1, 501 aa), MAB_RS06335 (WP_005084280.1, 492 aa), MAB_RS06875 (WP_005092981.1, 544 aa), MAB_RS11610 (WP_005110774.1, 540 aa), MAB_RS14165 (WP_005087846.1, 507 aa), MAB_RS14735 (WP_005082413.1, 454 aa), MAB_RS16875 (WP_005130390.1, 491 aa), MAB_RS17605 (WP_005081095.1, 457 aa), MAB_RS18500 (WP_005111953.1, 520 aa), MAB_RS20970 (WP_005098467.1, 509 aa), MAB_RS21305 (WP_005085813.1, 479 aa), MAB_RS21330 (WP_005086406.1, 484 aa), MAB_RS21910 (WP_005095205.1, 447 aa), MAB_RS22030 (WP_005095242.1, 497 aa), MAB_RS22380 (WP_005112375.1, 471 aa), MAB_RS22705 (WP_005079861.1, 485 aa), MAB_RS23020 (WP_005079800.1, 568 aa), MAB_RS23310 (WP_005079749.1, 472 aa)
  (1) succinate semialdehyde + NADP(+) + H2O = succinate + NADPH + 2 H(+). (2) succinate semialdehyde + NAD(+) + H2O = succinate + NADH + 2 H(+)
- PutA, Proline dehydrogenase (COG0506; EC 1.5.5.2): MAB_RS06880 (WP_005110069.1, 321 aa)
  L-proline + a quinone = (S)-1-pyrroline-5-carboxylate + a quinol + H(+)
